# Pantothenate and CoA biosynthesis - Campylobacter helveticus
KEGG pathway chv00770
Organism: Campylobacter helveticus (Prokaryotes > Bacteria > Campylobacterota > Campylobacter)
Derived from the reference map by orthology, which does not show that the pathway is active here.
Class: Metabolism > Metabolism of cofactors and vitamins

Coenzyme A biosynthesis, pantothenate => CoA (module M00120, complete in this genome):
1) Pantothenate => D-4'-Phosphopantothenate. ATP + Pantothenate <=> ADP + D-4'-Phosphopantothenate (R03018, EC 2.7.1.33). Catalysed by type III pantothenate kinase: coaX (CHELV3228_0747).
2) D-4'-Phosphopantothenate => (R)-4'-Phosphopantothenoyl-L-cysteine. CTP + D-4'-Phosphopantothenate + L-Cysteine <=> CMP + Diphosphate + (R)-4'-Phosphopantothenoyl-L-cysteine (R04231, EC 6.3.2.5). Catalysed by phosphopantothenoylcysteine decarboxylase / phosphopantothenate---cysteine ligase: dfp (CHELV3228_0878).
3) (R)-4'-Phosphopantothenoyl-L-cysteine => Pantetheine 4'-phosphate. (R)-4'-Phosphopantothenoyl-L-cysteine <=> Pantetheine 4'-phosphate + CO2 (R03269, EC 4.1.1.36). Catalysed by phosphopantothenoylcysteine decarboxylase / phosphopantothenate---cysteine ligase: dfp.
4) Pantetheine 4'-phosphate <=> Dephospho-CoA. ATP + Pantetheine 4'-phosphate <=> Diphosphate + Dephospho-CoA (R03035, EC 2.7.7.3). Catalysed by pantetheine-phosphate adenylyltransferase: coaD (CHELV3228_0420).
5) Dephospho-CoA => CoA. ATP + Dephospho-CoA <=> ADP + CoA (R00130, EC 2.7.1.24). Catalysed by dephospho-CoA kinase: coaE (CHELV3228_1641).

Pantothenate biosynthesis, valine/L-aspartate => pantothenate (module M00119, partly present):
1) L-Valine <=> 3-Methyl-2-oxobutanoic acid. L-Valine + 2-Oxoglutarate <=> 3-Methyl-2-oxobutanoic acid + L-Glutamate (R01214, EC 2.6.1.42). Catalysed by branched-chain amino acid aminotransferase: ilvE (CHELV3228_1634).
2) 3-Methyl-2-oxobutanoic acid => 2-Dehydropantoate. 5,10-Methylenetetrahydrofolate + 3-Methyl-2-oxobutanoic acid + H2O <=> Tetrahydrofolate + 2-Dehydropantoate (R01226, EC 2.1.2.11). Catalysed by 3-methyl-2-oxobutanoate hydroxymethyltransferase: panB (CHELV3228_0808).
3) 2-Dehydropantoate <=> (R)-Pantoate. Reaction R02472. No gene is listed for this step.
4) New starting compound: L-Aspartate => beta-Alanine. L-Aspartate <=> beta-Alanine + CO2 (R00489, EC 4.1.1.11). Catalysed by aspartate 1-decarboxylase: panD (CHELV3228_1323).
5) (R)-Pantoate + beta-Alanine => Pantothenate. ATP + (R)-Pantoate + beta-Alanine <=> AMP + Diphosphate + Pantothenate (R02473, EC 6.3.2.1). Catalysed by pantoate--beta-alanine ligase: panC (CHELV3228_0807).

Further reactions:
- CoA + Apo-[acyl-carrier protein] => Acyl-carrier protein + Adenosine 3',5'-bisphosphate. CoA + Apo-[acyl-carrier protein] <=> Adenosine 3',5'-bisphosphate + Acyl-carrier protein (R01625, EC 2.7.8.7). Catalysed by holo-[acyl-carrier protein] synthase: acpS (CHELV3228_0155).
- (S)-2-Acetolactate => (R)-2,3-Dihydroxy-3-methylbutanoate. (R)-2,3-Dihydroxy-3-methylbutanoate + NADP+ <=> (S)-2-Acetolactate + NADPH + H+ (R04439, EC 1.1.1.86). Catalysed by ketol-acid reductoisomerase: ilvC (CHELV3228_0871).
- Pantetheine => Pantetheine 4'-phosphate. ATP + Pantetheine <=> ADP + Pantetheine 4'-phosphate (R02971, EC 2.7.1.33). Catalysed by type III pantothenate kinase: coaX.
- N-((R)-Pantothenoyl)-L-cysteine => (R)-4'-Phosphopantothenoyl-L-cysteine. ATP + N-((R)-Pantothenoyl)-L-cysteine <=> ADP + (R)-4'-Phosphopantothenoyl-L-cysteine (R04391, EC 2.7.1.33). Catalysed by type III pantothenate kinase: coaX.

Modules complete in this genome:
- Coenzyme A biosynthesis, pantothenate => CoA (M00120)
